Phospholipid metabolism in Anaerobacillus alkaliphilus

Class: Lipid metabolism. Proteins placed by automatic annotation (unreviewed entries).

Member: acyl phosphate:glycerol-3-phosphate acyltransferase (EC 2.3.1.275). Genes: plsY (DS745_11380, A0A4Q0VSY5), plsY (DS745_00645, A0A4Q0VW52)
  an acyl phosphate + sn-glycerol 3-phosphate = a 1-acyl-sn-glycero-3-phosphate + phosphate [RHEA:34075]
Member: phosphate acyltransferase (EC 2.3.1.274). Genes: plsX (DS745_16990, A0A4Q0VNW7)
  a fatty acyl-[ACP] + phosphate = an acyl phosphate + holo-[ACP] [RHEA:42292]
